Acarbose and validamycin biosynthesis - Aeromicrobium senzhongii
KEGG pathway asez00525
Organism: Aeromicrobium senzhongii (Prokaryotes > Bacteria > Actinomycetota > Aeromicrobium)
Genes are placed on KEGG's reference pathway by orthology. The organism may not use every step.
Class: Metabolism > Biosynthesis of other secondary metabolites

Reactions:
D-Glucose 1-phosphate => dTDP-glucose. dTTP + D-Glucose 1-phosphate <=> Diphosphate + dTDP-glucose (R02328, EC 2.7.7.24). Catalysed by glucose-1-phosphate thymidylyltransferase: rfbA (H9L21_13470).
dTDP-glucose => dTDP-4-oxo-6-deoxy-D-glucose. dTDP-glucose <=> dTDP-4-oxo-6-deoxy-D-glucose + H2O (R06513, EC 4.2.1.46). Catalysed by dTDP-glucose 4,6-dehydratase: rfbB (H9L21_13465), H9L21_09020.
